Propanoate metabolism - Hungatella hathewayi
KEGG pathway hhj00640
Organism: Hungatella hathewayi (Prokaryotes > Bacteria > Clostridia > Hungatella)
Projected from a reference pathway through KEGG orthologs, so not all of it need apply to this organism.
Class: Metabolism > Carbohydrate metabolism

## Reactions
  Propanoyl-CoA <=> Propenoyl-CoA. Electron-transferring flavoprotein + Propanoyl-CoA <=> Reduced electron-transferring flavoprotein + Propenoyl-CoA (R04432, EC 1.3.8.1). Catalysed by butyryl-CoA dehydrogenase: NQ487_04550.
  Propanoyl phosphate <=> Propanoyl-CoA. Propanoyl-CoA + Orthophosphate <=> Propanoyl phosphate + CoA (R00921, EC 2.3.1.8). Catalysed by putative phosphotransacetylase: NQ487_14065.
  2-Oxobutanoate <=> Propanoyl-CoA. 2-Oxobutanoate + CoA <=> Propanoyl-CoA + Formate (R06987, EC 2.3.1.54). Catalysed by formate C-acetyltransferase: pflB (NQ487_02350).
  Enzyme N6-(dihydrolipoyl)lysine => Enzyme N6-(lipoyl)lysine. Enzyme N6-(dihydrolipoyl)lysine + NAD+ <=> Enzyme N6-(lipoyl)lysine + NADH + H+ (R07618, EC 1.8.1.4). Catalysed by dihydrolipoyl dehydrogenase: lpdA (NQ487_15900), lpdA (NQ487_09820).
  Propanoate <=> Propanoyl phosphate. ATP + Propanoate <=> ADP + Propanoyl phosphate (R01353, EC 2.7.2.1). Catalysed by acetate kinase: NQ487_14070, NQ487_21610.
  Acetyl-CoA => Malonyl-CoA. ATP + Acetyl-CoA + HCO3- <=> ADP + Orthophosphate + Malonyl-CoA (R00742, EC 6.4.1.2). Catalysed by acetyl-CoA carboxylase, biotin carboxylase subunit: NQ487_00265; acetyl-CoA carboxylase biotin carboxyl carrier protein: accB (NQ487_00255).
  2-Hydroxybutanoic acid <=> 2-Oxobutanoate. 2-Hydroxybutanoic acid + NAD+ <=> 2-Oxobutanoate + NADH + H+ (R01000, EC 1.1.1.27). Catalysed by L-lactate dehydrogenase: NQ487_00610, NQ487_11230.
  Glycerone phosphate => Methylglyoxal. Glycerone phosphate <=> Methylglyoxal + Orthophosphate (R01016, EC 4.2.3.3). Catalysed by methylglyoxal synthase: mgsA (NQ487_15080), NQ487_27580.
  Hydroxyacetone => Propane-1,2-diol. Propane-1,2-diol + NAD+ <=> Hydroxyacetone + NADH + H+ (R10717, EC 1.1.1.6). Catalysed by glycerol dehydrogenase: NQ487_25785.
  Propane-1,2-diol <=> (S)-Lactaldehyde. Propane-1,2-diol + NAD+ <=> (S)-Lactaldehyde + NADH + H+ (R02257, EC 1.1.1.77). Catalysed by lactaldehyde reductase: fucO (NQ487_13085).
  (S)-Lactaldehyde <=> Methylglyoxal. (S)-Lactaldehyde + NAD+ <=> Methylglyoxal + NADH + H+ (R10715, EC 1.1.1.6). Catalysed by glycerol dehydrogenase: NQ487_25785.
